# Acarbose and validamycin biosynthesis - Metapseudomonas resinovorans
KEGG pathway pre00525
Organism: Metapseudomonas resinovorans (Prokaryotes > Bacteria > other Gammaproteobacteria > Metapseudomonas)
The steps and any description are KEGG's general ones. This genome's genes are matched to them by orthology.
Class: Metabolism > Biosynthesis of other secondary metabolites

Reactions
* D-Glucose 1-phosphate => dTDP-glucose. dTTP + D-Glucose 1-phosphate <=> Diphosphate + dTDP-glucose (R02328, EC 2.7.7.24). Catalysed by glucose-1-phosphate thymidylyltransferase: rmlA (PCA10_53830).
* dTDP-glucose => dTDP-4-oxo-6-deoxy-D-glucose. dTDP-glucose <=> dTDP-4-oxo-6-deoxy-D-glucose + H2O (R06513, EC 4.2.1.46). Catalysed by dTDP-glucose 4,6-dehydratase: rmlB (PCA10_53820).
